Organism: Haloarchaeobius iranensis. Proteins placed by automatic annotation (unreviewed entries).

Sub-pathway: menaquinol from 1,4-dihydroxy-2-naphthoate
Step 1 of 2: 1,4-dihydroxy-2-naphthoate polyprenyltransferase (EC 2.5.1.74). Genes: menA (SAMN05192554_1028, A0A1G9SWS0)
  an all-trans-polyprenyl diphosphate + 1,4-dihydroxy-2-naphthoate + H(+) = a 2-demethylmenaquinol + CO2 + diphosphate [RHEA:26478]

Not placed at a step:
Member: o-succinylbenzoate synthase (EC 4.2.1.113). Genes: menC (SAMN05192554_1027, A0A1G9SWM6)
  (1R,6R)-6-hydroxy-2-succinyl-cyclohexa-2,4-diene-1-carboxylate = 2-succinylbenzoate + H2O [RHEA:10196]
Member: 2-succinyl-5-enolpyruvyl-6-hydroxy-3-cyclohexene-1-carboxylic-acid synthase (EC 2.2.1.9). Genes: menD (SAMN05192554_102174, A0A1G9T6Z7)
  isochorismate + 2-oxoglutarate + H(+) = 5-enolpyruvoyl-6-hydroxy-2-succinyl-cyclohex-3-ene-1-carboxylate + CO2 [RHEA:25593]
Member: 1,4-dihydroxy-2-naphthoyl-CoA synthase (EC 4.1.3.36). Genes: menB (SAMN05192554_102172, A0A1G9T8L4)
  2-succinylbenzoyl-CoA + H(+) = 1,4-dihydroxy-2-naphthoyl-CoA + H2O [RHEA:26562]
Other members. Genes: SAMN05192554_108163 (A0A1G9WP84)

Pathway: menaquinone biosynthesis (quinol/quinone metabolism) in Haloarchaeobius iranensis.
